Pathway: Carbapenem biosynthesis - Alicycliphilus denitrificans BC
KEGG pathway adn00332
Organism: Alicycliphilus denitrificans BC (Prokaryotes > Bacteria > Betaproteobacteria > Alicycliphilus)
Genes are placed on KEGG's reference pathway by orthology. The organism may not use every step.
Class: Metabolism > Biosynthesis of other secondary metabolites

## Reactions
- L-Glutamate => L-Glutamyl 5-phosphate. ATP + L-Glutamate <=> ADP + L-Glutamyl 5-phosphate (R00239, EC 2.7.2.11). Catalysed by glutamate 5-kinase: Alide_0929.
- L-Glutamyl 5-phosphate => L-Glutamate 5-semialdehyde. L-Glutamate 5-semialdehyde + Orthophosphate + NADP+ <=> L-Glutamyl 5-phosphate + NADPH + H+ (R03313, EC 1.2.1.41). Catalysed by glutamate-5-semialdehyde dehydrogenase: Alide_4104.
